CMP-3-deoxy-D-manno-octulosonate biosynthesis in Hymenobacter polaris

Class: Nucleotide-sugar biosynthesis. Proteins placed by automatic annotation (unreviewed entries).

Sub-pathway: CMP-3-deoxy-D-manno-octulosonate from 3-deoxy-D-manno-octulosonate and CTP
Step 1 of 1: 3-deoxy-manno-octulosonate cytidylyltransferase (EC 2.7.7.38). Genes: kdsB (HHL22_07285, A0A7Y0FLN6)
  3-deoxy-alpha-D-manno-oct-2-ulosonate + CTP = CMP-3-deoxy-beta-D-manno-octulosonate + diphosphate [RHEA:23448]
